# Jcr4S00614.10 targets

Organism: Jatropha curcas
Source: PlantRegMap
Method: promoter scan with the factor's binding motif, no further support

Genes with the motif in their promoter (592):
Jcr4S00002.10, Jcr4S00003.200, Jcr4S00012.110, Jcr4S00012.140, Jcr4S00021.100, Jcr4S00036.290, Jcr4S00040.130, Jcr4S00049.120, Jcr4S00049.260, Jcr4S00049.280, Jcr4S00071.130, Jcr4S00074.120, Jcr4S00079.60, Jcr4S00083.40, Jcr4S00091.50, Jcr4S00097.80, Jcr4S00103.70, Jcr4S00106.130, Jcr4S00119.30, Jcr4S00122.70, Jcr4S00132.210, Jcr4S00170.190, Jcr4S00171.150, Jcr4S00177.140, Jcr4S00184.120,
Jcr4S00190.50, Jcr4S00197.150, Jcr4S00197.40, Jcr4S00202.40, Jcr4S00208.260, Jcr4S00228.40, Jcr4S00247.100, Jcr4S00256.30, Jcr4S00256.40, Jcr4S00273.150, Jcr4S00288.70, Jcr4S00310.40, Jcr4S00311.30, Jcr4S00317.10, Jcr4S00317.20, Jcr4S00333.80, Jcr4S00339.20, Jcr4S00349.20, Jcr4S00350.30, Jcr4S00355.40, Jcr4S00357.50, Jcr4S00357.60, Jcr4S00387.200, Jcr4S00412.50, Jcr4S00435.110,
Jcr4S00445.100, Jcr4S00459.40, Jcr4S00464.100, Jcr4S00464.70, Jcr4S00480.40, Jcr4S00480.50, Jcr4S00481.20, Jcr4S00482.10, Jcr4S00529.50, Jcr4S00534.60, Jcr4S00538.70, Jcr4S00557.20, Jcr4S00558.140, Jcr4S00567.80, Jcr4S00609.50, Jcr4S00613.20, Jcr4S00637.10, Jcr4S00649.90, Jcr4S00651.40, Jcr4S00669.50, Jcr4S00674.40, Jcr4S00699.80, Jcr4S00720.90, Jcr4S00721.60, Jcr4S00730.100,
Jcr4S00738.60, Jcr4S00742.80, Jcr4S00745.80, Jcr4S00780.40, Jcr4S00787.20, Jcr4S00836.10, Jcr4S00836.90, Jcr4S00838.20, Jcr4S00909.30, Jcr4S00921.50, Jcr4S00945.10, Jcr4S00957.40, Jcr4S00963.10, Jcr4S00988.90, Jcr4S00992.40, Jcr4S01001.30, Jcr4S01030.60, Jcr4S01061.30, Jcr4S01087.30, Jcr4S01095.10, Jcr4S01114.80, Jcr4S01114.90, Jcr4S01163.70, Jcr4S01176.40, Jcr4S01183.30,
Jcr4S01196.100, Jcr4S01196.70, Jcr4S01231.20, Jcr4S01234.100, Jcr4S01281.20, Jcr4S01318.10, Jcr4S01369.20, Jcr4S01379.30, Jcr4S01415.60, Jcr4S01423.30, Jcr4S01431.70, Jcr4S01432.20, Jcr4S01436.10, Jcr4S01466.50, Jcr4S01477.40, Jcr4S01479.20, Jcr4S01497.30, Jcr4S01509.30, Jcr4S01518.20, Jcr4S01542.60, Jcr4S01574.30, Jcr4S01641.20, Jcr4S01679.10, Jcr4S01684.20, Jcr4S01689.10,
Jcr4S01689.20, Jcr4S01715.30, Jcr4S01715.40, Jcr4S01716.20, Jcr4S01727.20, Jcr4S01734.10, Jcr4S01744.30, Jcr4S01747.80, Jcr4S01769.40, Jcr4S01817.30, Jcr4S01829.30, Jcr4S01829.60, Jcr4S01853.10, Jcr4S01858.60, Jcr4S01893.10, Jcr4S01963.10, Jcr4S01974.90, Jcr4S01985.60, Jcr4S01986.40, Jcr4S01990.20, Jcr4S02002.20, Jcr4S02031.70, Jcr4S02107.10, Jcr4S02110.70, Jcr4S02151.20,
Jcr4S02158.20, Jcr4S02160.40, Jcr4S02171.10, Jcr4S02186.50, Jcr4S02212.30, Jcr4S02216.20, Jcr4S02271.50, Jcr4S02301.50, Jcr4S02320.30, Jcr4S02359.40, Jcr4S02360.50, Jcr4S02362.40, Jcr4S02363.30, Jcr4S02384.80, Jcr4S02405.10, Jcr4S02411.30, Jcr4S02431.20, Jcr4S02433.70, Jcr4S02447.10, Jcr4S02454.30, Jcr4S02470.70, Jcr4S02545.70, Jcr4S02584.20, Jcr4S02598.30, Jcr4S02598.40,
Jcr4S02686.20, Jcr4S02751.40, Jcr4S02799.10, Jcr4S02805.10, Jcr4S02821.30, Jcr4S02858.30, Jcr4S02860.20, Jcr4S02863.10, Jcr4S02867.20, Jcr4S02869.20, Jcr4S02871.10, Jcr4S02883.30, Jcr4S02884.40, Jcr4S03023.50, Jcr4S03051.10, Jcr4S03075.10, Jcr4S03080.30, Jcr4S03096.10, Jcr4S03141.30, Jcr4S03142.40, Jcr4S03148.10, Jcr4S03253.30, Jcr4S03268.20, Jcr4S03283.30, Jcr4S03291.20,
Jcr4S03295.30, Jcr4S03407.10, Jcr4S03452.30, Jcr4S03500.20, Jcr4S03549.20, Jcr4S03566.10, Jcr4S03605.100, Jcr4S03605.110, Jcr4S03635.30, Jcr4S03789.10, Jcr4S03809.30, Jcr4S03834.30, Jcr4S03895.40, Jcr4S03954.10, Jcr4S04019.10, Jcr4S04039.20, Jcr4S04063.10, Jcr4S04068.40, Jcr4S04117.10, Jcr4S04160.60, Jcr4S04225.30, Jcr4S04251.30, Jcr4S04254.20, Jcr4S04262.10, Jcr4S04277.10,
Jcr4S04291.10, Jcr4S04310.60, Jcr4S04342.10, Jcr4S04407.20, Jcr4S04426.20, Jcr4S04450.10, Jcr4S04511.30, Jcr4S04533.10, Jcr4S04545.30, Jcr4S04607.30, Jcr4S04611.30, Jcr4S04652.20, Jcr4S04701.10, Jcr4S04717.30, Jcr4S04737.10, Jcr4S04766.30, Jcr4S04785.20, Jcr4S04862.10, Jcr4S04873.20, Jcr4S04882.10, Jcr4S04894.30, Jcr4S04949.20, Jcr4S04964.60, Jcr4S04968.10, Jcr4S05020.10,
Jcr4S05184.10, Jcr4S05241.20, Jcr4S05272.20, Jcr4S05272.50, Jcr4S05308.40, Jcr4S05371.10, Jcr4S05390.10, Jcr4S05405.20, Jcr4S05412.10, Jcr4S05455.20, Jcr4S05463.10, Jcr4S05476.10, Jcr4S05477.60, Jcr4S05538.40, Jcr4S05548.40, Jcr4S05561.10, Jcr4S05586.10, Jcr4S05618.30, Jcr4S05675.20, Jcr4S05714.30, Jcr4S05757.10, Jcr4S05805.10, Jcr4S05824.10, Jcr4S05862.10, Jcr4S05982.20,
Jcr4S06044.30, Jcr4S06116.10, Jcr4S06125.30, Jcr4S06166.50, Jcr4S06166.70, Jcr4S06174.20, Jcr4S06177.30, Jcr4S06183.30, Jcr4S06185.40, Jcr4S06231.20, Jcr4S06283.20, Jcr4S06300.20, Jcr4S06460.30, Jcr4S06508.20, Jcr4S06524.20, Jcr4S06592.20, Jcr4S06643.20, Jcr4S06782.10, Jcr4S06792.10, Jcr4S06798.10, Jcr4S06913.30, Jcr4S06935.10, Jcr4S06948.20, Jcr4S06956.10, Jcr4S07010.20,
Jcr4S07061.20, Jcr4S07092.30, Jcr4S07093.10, Jcr4S07095.10, Jcr4S07153.10, Jcr4S07153.20, Jcr4S07164.10, Jcr4S07215.40, Jcr4S07276.20, Jcr4S07283.10, Jcr4S07300.20, Jcr4S07397.10, Jcr4S07469.20, Jcr4S07479.10, Jcr4S07675.10, Jcr4S07712.20, Jcr4S07715.20, Jcr4S07719.30, Jcr4S07752.20, Jcr4S07755.10, Jcr4S07913.30, Jcr4S08093.20, Jcr4S08093.30, Jcr4S08096.10, Jcr4S08097.10,
Jcr4S08177.10, Jcr4S08386.10, Jcr4S08394.10, Jcr4S08554.30, Jcr4S08602.20, Jcr4S08602.30, Jcr4S08622.10, Jcr4S08644.10, Jcr4S08656.20, Jcr4S08657.10, Jcr4S08711.10, Jcr4S08712.30, Jcr4S08799.20, Jcr4S08880.10, Jcr4S08931.40, Jcr4S08935.10, Jcr4S08946.10, Jcr4S08976.10, Jcr4S09079.30, Jcr4S09094.50, Jcr4S09158.30, Jcr4S09162.40, Jcr4S09187.10, Jcr4S09287.50, Jcr4S09314.50,
Jcr4S09364.10, Jcr4S09423.20, Jcr4S09444.10, Jcr4S09453.10, Jcr4S09570.20, Jcr4S09586.30, Jcr4S09630.60, Jcr4S09630.70, Jcr4S09687.20, Jcr4S09771.30, Jcr4S09777.30, Jcr4S09779.20, Jcr4S09782.30, Jcr4S09823.30, Jcr4S09855.70, Jcr4S09857.20, Jcr4S09922.10, Jcr4S09922.20, Jcr4S09925.10, Jcr4S10068.10, Jcr4S10098.10, Jcr4S10194.10, Jcr4S10216.10, Jcr4S10216.20, Jcr4S10305.10,
Jcr4S10434.10, Jcr4S10438.10, Jcr4S10467.10, Jcr4S10498.10, Jcr4S10779.10, Jcr4S10800.10, Jcr4S10806.40, Jcr4S10855.10, Jcr4S10905.10, Jcr4S10926.10, Jcr4S11023.30, Jcr4S11032.10, Jcr4S11039.10, Jcr4S11068.30, Jcr4S11088.10, Jcr4S11337.10, Jcr4S11351.10, Jcr4S11362.10, Jcr4S11438.30, Jcr4S11457.10, Jcr4S11462.30, Jcr4S11537.20, Jcr4S11549.10, Jcr4S11644.10, Jcr4S11883.40,
Jcr4S11914.10, Jcr4S11963.20, Jcr4S11982.30, Jcr4S12134.20, Jcr4S12196.20, Jcr4S12201.20, Jcr4S12251.40, Jcr4S12318.10, Jcr4S12332.20, Jcr4S12351.10, Jcr4S12501.10, Jcr4S12504.10, Jcr4S12512.10, Jcr4S12525.10, Jcr4S12549.20, Jcr4S12580.10, Jcr4S12619.10, Jcr4S12873.20, Jcr4S12980.10, Jcr4S12996.20, Jcr4S13021.40, Jcr4S13028.10, Jcr4S13177.10, Jcr4S13193.30, Jcr4S13198.20,
Jcr4S13212.20, Jcr4S13293.10, Jcr4S13305.10, Jcr4S13408.10, Jcr4S13609.20, Jcr4S13645.20, Jcr4S13676.20, Jcr4S13719.50, Jcr4S13840.10, Jcr4S13871.10, Jcr4S13891.20, Jcr4S14003.20, Jcr4S14087.10, Jcr4S14361.20, Jcr4S14557.20, Jcr4S14598.20, Jcr4S14821.10, Jcr4S14841.20, Jcr4S15121.10, Jcr4S15176.20, Jcr4S15426.10, Jcr4S15456.10, Jcr4S15496.10, Jcr4S15516.10, Jcr4S15555.10,
Jcr4S15581.10, Jcr4S15623.10, Jcr4S15788.10, Jcr4S15789.10, Jcr4S15847.30, Jcr4S16001.10, Jcr4S16087.10, Jcr4S16125.30, Jcr4S16126.10, Jcr4S16164.10, Jcr4S16255.10, Jcr4S16488.20, Jcr4S16585.40, Jcr4S16614.10, Jcr4S16892.30, Jcr4S16903.20, Jcr4S16922.10, Jcr4S16981.40, Jcr4S17014.10, Jcr4S17116.10, Jcr4S17438.10, Jcr4S17458.10, Jcr4S17541.10, Jcr4S17541.20, Jcr4S17570.10,
Jcr4S17584.10, Jcr4S17600.10, Jcr4S17888.10, Jcr4S17909.10, Jcr4S17946.10, Jcr4S18662.10, Jcr4S18822.10, Jcr4S19003.10, Jcr4S19051.20, Jcr4S19149.10, Jcr4S19159.10, Jcr4S19159.20, Jcr4S19206.10, Jcr4S19356.10, Jcr4S19785.10, Jcr4S19792.20, Jcr4S19964.10, Jcr4S19987.10, Jcr4S20036.40, Jcr4S20065.10, Jcr4S20065.20, Jcr4S20069.20, Jcr4S20220.30, Jcr4S20332.10, Jcr4S20388.20,
Jcr4S20514.10, Jcr4S20523.10, Jcr4S20545.20, Jcr4S20572.20, Jcr4S20586.10, Jcr4S20667.10, Jcr4S20788.20, Jcr4S20917.10, Jcr4S20933.10, Jcr4S20950.30, Jcr4S21191.10, Jcr4S21602.20, Jcr4S21636.10, Jcr4S22485.20, Jcr4S22541.10, Jcr4S22575.10, Jcr4S23148.10, Jcr4S23397.10, Jcr4S23945.10, Jcr4S24243.10, Jcr4S24285.10, Jcr4S24351.10, Jcr4S24467.10, Jcr4S24611.10, Jcr4S24687.10,
Jcr4S24696.10, Jcr4S24736.20, Jcr4S24772.10, Jcr4S24829.10, Jcr4S24833.10, Jcr4S24983.10, Jcr4S25050.10, Jcr4S25231.10, Jcr4S25378.10, Jcr4S25574.10, Jcr4S25995.10, Jcr4S26061.10, Jcr4S26216.20, Jcr4S26255.10, Jcr4S26609.10, Jcr4S26783.10, Jcr4S26812.10, Jcr4S26812.20, Jcr4S26816.20, Jcr4S27013.10, Jcr4S27113.10, Jcr4S27322.10, Jcr4S27578.10, Jcr4S27616.10, Jcr4S27651.10,
Jcr4S27722.10, Jcr4S27810.10, Jcr4S27985.10, Jcr4S27996.30, Jcr4S28504.10, Jcr4U28952.10, Jcr4U29220.10, Jcr4U29669.10, Jcr4U29713.20, Jcr4U29791.10, Jcr4U29911.20, Jcr4U30490.10, Jcr4U30745.10, Jcr4U30847.10, Jcr4U30950.10, Jcr4U31050.10, Jcr4U31073.10, Jcr4U31106.10, Jcr4U31331.10, Jcr4U31538.10, Jcr4U31545.10, Jcr4U31632.10, Jcr4U31981.10, Jcr4U32390.10, Jcr4U32433.10,
Jcr4U32612.10, Jcr4U32619.10, Jcr4U32696.20, Jcr4U32975.10, Jcr4U34955.10, Jcr4U35107.10, Jcr4U35145.10, Jcr4U35237.10, Jcr4U35283.10, Jcr4U35307.10, Jcr4U35315.10, Jcr4U36651.10, Jcr4U36984.10, Jcr4U37907.10, Jcr4U38329.10, Jcr4U38574.10, Jcr4U38845.10
